# Multi-process regulation > Programmed Cell Death (PCD) system > PCD regulatory factor (ILP)

Organism: Setaria italica
Source: MapMan bin assignment (PLAZA 5.0)

Genes assigned to this bin (3):
- Seita.2G032100
- Seita.5G218500
- Seita.9G064800

Identifier: 27.2.10
Parent bin: Multi-process regulation > Programmed Cell Death (PCD) system
